AMP biosynthesis via de novo pathway in Paranoxybacillus vitaminiphilus

Class: Purine metabolism. Proteins placed by automatic annotation (unreviewed entries).

Sub-pathway: AMP from IMP
Step 1 of 2: adenylosuccinate synthase (EC 6.3.4.4). Genes: purA (B0I26_104206, A0A327YJI9)
  IMP + L-aspartate + GTP = N(6)-(1,2-dicarboxyethyl)-AMP + GDP + phosphate + 2 H(+) [RHEA:15753]
Step 2 of 2: adenylosuccinate lyase (EC 4.3.2.2). Genes: B0I26_1256 (A0A327Y246)
  (2S)-2-[5-amino-1-(5-phospho-beta-D-ribosyl)imidazole-4-carboxamido]succinate = 5-amino-1-(5-phospho-beta-D-ribosyl)imidazole-4-carboxamide + fumarate [RHEA:23920]
  N(6)-(1,2-dicarboxyethyl)-AMP = fumarate + AMP [RHEA:16853]
